Purine nucleoside salvage in Elsinoe batatas

Class: Purine metabolism. Proteins placed by automatic annotation (unreviewed entries).

Member: purine-nucleoside phosphorylase (EC 2.4.2.1). Genes: KVT40_002888 (A0A8K0PJ02)
  a purine D-ribonucleoside + phosphate = a purine nucleobase + alpha-D-ribose 1-phosphate [RHEA:19805]
